# RNA biosynthesis > RNA polymerase II-dependent transcription > transcription initiation > TFIIa basal transcription factor heterodimer

Organism: Pisum sativum
Source: MapMan bin assignment (PLAZA 5.0)

RNA biosynthesis > RNA polymerase II-dependent transcription > transcription initiation > TFIIa basal transcription factor heterodimer > large subunit (2):
- Psat5g037120
- Psat5g118600

RNA biosynthesis > RNA polymerase II-dependent transcription > transcription initiation > TFIIa basal transcription factor heterodimer > small subunit (2):
Psat0s2399g0160, Psat2g064960

Identifier: 15.3.3.1
Parent bin: RNA biosynthesis > RNA polymerase II-dependent transcription > transcription initiation
Child terms with annotated genes: RNA biosynthesis > RNA polymerase II-dependent transcription > transcription initiation > TFIIa basal transcription factor heterodimer > large subunit (2); RNA biosynthesis > RNA polymerase II-dependent transcription > transcription initiation > TFIIa basal transcription factor heterodimer > small subunit (2)
